# Cell wall organisation > sporopollenin > biosynthesis > fatty acyl-CoA reductase (MS2)

Organism: Miscanthus sinensis
Source: MapMan bin assignment (PLAZA 5.0)

Genes assigned to this bin (2):
- Misin01G469200
- Misin02G463700

Identifier: 21.8.1.4
Parent bin: Cell wall organisation > sporopollenin > biosynthesis
